One subsystem of Chlorella Ohadii GEM (fayazsoleymani/c_ohadii_GEM), a genome-scale metabolic model of Chlorella ohadii: 4 reactions and 7 genes.

1. pyruvate:ferredoxin oxidoreductase;pyruvate synthase;pyruvate-ferredoxin oxidoreductase;pyruvate ferredoxin oxidoreductase, EC 1.2.7.1
   CoA + pyruvate + 2 Oxidized-ferredoxins => acetyl-CoA + CO2 + H+ + 2 Reduced-ferredoxins  (cytoplasm)
   Genes: KAI7839640.1

2. gluconolactonase, EC 3.1.1.17
   D-glucono-1,5-lactone + H2O => D-gluconate + H+  (cytoplasm)
   Genes: KAI7843164.1

3. D-glyceraldehyde dehydrogenase, EC 1.2.99.8
   Acceptor + D-glyceraldehyde + H2O => Donor-H2 + H+ + (R)-glycerate  (cytoplasm)
   Genes: KAI7838277.1 or KAI7843054.1 or KAI7843680.1 or KAI7845087.1

4. phosphoglycerate enolase;phosphopyruvate hydratase, EC 4.2.1.11
   phosphoenolpyruvate + H2O => 2-phospho-D-glycerate  (cytoplasm)
   Genes: KAI7836164.1

Subsystem: Entner-Doudoroff pathway II (non-phosphorylative)